One subsystem of sjapgem S.japonica carotenoid curated, a genome-scale metabolic model of Saccharina japonica: 4 reactions and 7 genes.

reaction | equation | compartment | EC | gene rule | PMID
sphingolipid very long chain fatty acid α-hydroxylase | a dihydroceramide + oxygen + 2 a ferrocytochrome b5 + 2 H+ -> a (2'R)-2'-hydroxydihydroceramide + 2 a ferricytochrome b5 + H2O | cytosol | - | SJ22188 | -
serine palmitoyltransferase | H+ + L-serine + palmitoyl-CoA -> 3-dehydrosphinganine + CoA + CO2 | cytosol | - | (SJ13300) or (SJ01690) or (SJ01689 and SJ13300) or (SJ05058) | -
3-ketodihydrosphingosine reductase | H+ + 3-dehydrosphinganine + NADPH -> D-erythro-sphinganine + NADP+ | cytosol | - | SJ12778 | -
sphinganine kinase | D-erythro-sphinganine + ATP -> H+ + sphinganine 1-phosphate + ADP | cytosol | - | SJ16261 | -

Genes: SJ12778, SJ22188, SJ13300, SJ01690, SJ01689, SJ05058, SJ16261

Subsystem: sphingolipid biosynthesis (plants)